Fatty acid biosynthesis - Carboxydocella thermautotrophica
KEGG pathway cthm00061
Organism: Carboxydocella thermautotrophica (Prokaryotes > Bacteria > Clostridia > Carboxydocella)
The steps and any description are KEGG's general ones. This genome's genes are matched to them by orthology.
Only part of this genome's gene assignments is listed here.
Class: Metabolism > Lipid metabolism

Fatty acid biosynthesis, elongation (module M00083, complete in this genome)
1. Acetyl-[acyl-carrier protein] + Malonyl-[acyl-carrier protein] => Acetoacetyl-[acp]. Reaction R04355.
2. Acetoacetyl-[acp] <=> (3R)-3-Hydroxybutanoyl-[acyl-carrier protein]. Reaction R04533.
3. (3R)-3-Hydroxybutanoyl-[acyl-carrier protein] <=> But-2-enoyl-[acyl-carrier protein]. (3R)-3-Hydroxybutanoyl-[acyl-carrier protein] <=> But-2-enoyl-[acyl-carrier protein] + H2O (R04428, EC 4.2.1.59). Catalysed by 3-hydroxyacyl-[acyl-carrier-protein] dehydratase: CFE_0409.
4. But-2-enoyl-[acyl-carrier protein] <=> Butyryl-[acp]. Butyryl-[acp] + NAD+ <=> But-2-enoyl-[acyl-carrier protein] + NADH + H+ (R04429, EC 1.3.1.9). Catalysed by enoyl-[acyl-carrier protein] reductase II: CFE_0981.
5. Butyryl-[acp] + Malonyl-[acyl-carrier protein] => 3-Oxohexanoyl-[acp]. Reaction R04952.
6. 3-Oxohexanoyl-[acp] <=> (3R)-3-Hydroxyhexanoyl-[acyl-carrier protein]. Reaction R04953.
7. (3R)-3-Hydroxyhexanoyl-[acyl-carrier protein] <=> trans-Hex-2-enoyl-[acp]. (3R)-3-Hydroxyhexanoyl-[acyl-carrier protein] <=> trans-Hex-2-enoyl-[acp] + H2O (R04954, EC 4.2.1.59). Catalysed by 3-hydroxyacyl-[acyl-carrier-protein] dehydratase: CFE_0409.
8. trans-Hex-2-enoyl-[acp] <=> Hexanoyl-[acp]. Hexanoyl-[acp] + NAD+ <=> trans-Hex-2-enoyl-[acp] + NADH + H+ (R04955, EC 1.3.1.9). Catalysed by enoyl-[acyl-carrier protein] reductase II: CFE_0981.
9. Hexanoyl-[acp] + Malonyl-[acyl-carrier protein] => 3-Oxooctanoyl-[acp]. Reaction R04957.
10. 3-Oxooctanoyl-[acp] <=> (3R)-3-Hydroxyoctanoyl-[acyl-carrier protein]. Reaction R04536.
11. (3R)-3-Hydroxyoctanoyl-[acyl-carrier protein] <=> trans-Oct-2-enoyl-[acp]. (3R)-3-Hydroxyoctanoyl-[acyl-carrier protein] <=> trans-Oct-2-enoyl-[acp] + H2O (R04537, EC 4.2.1.59). Catalysed by 3-hydroxyacyl-[acyl-carrier-protein] dehydratase: CFE_0409.
12. trans-Oct-2-enoyl-[acp] <=> Octanoyl-[acp]. Octanoyl-[acp] + NAD+ <=> trans-Oct-2-enoyl-[acp] + NADH + H+ (R04958, EC 1.3.1.9). Catalysed by enoyl-[acyl-carrier protein] reductase II: CFE_0981.
13. Octanoyl-[acp] + Malonyl-[acyl-carrier protein] => 3-Oxodecanoyl-[acp]. Reaction R04960.
14. 3-Oxodecanoyl-[acp] <=> (3R)-3-Hydroxydecanoyl-[acyl-carrier protein]. Reaction R04534.
15. (3R)-3-Hydroxydecanoyl-[acyl-carrier protein] <=> trans-Dec-2-enoyl-[acp]. (3R)-3-Hydroxydecanoyl-[acyl-carrier protein] <=> trans-Dec-2-enoyl-[acp] + H2O (R04535, EC 4.2.1.59). Catalysed by 3-hydroxyacyl-[acyl-carrier-protein] dehydratase: CFE_0409.
16. trans-Dec-2-enoyl-[acp] <=> Decanoyl-[acp]. Decanoyl-[acp] + NAD+ <=> trans-Dec-2-enoyl-[acp] + NADH + H+ (R04961, EC 1.3.1.9). Catalysed by enoyl-[acyl-carrier protein] reductase II: CFE_0981.
17. Decanoyl-[acp] + Malonyl-[acyl-carrier protein] => 3-Oxododecanoyl-[acp]. Reaction R04963.
18. 3-Oxododecanoyl-[acp] <=> (3R)-3-Hydroxydodecanoyl-[acyl-carrier protein]. Reaction R04964.
19. (3R)-3-Hydroxydodecanoyl-[acyl-carrier protein] <=> trans-Dodec-2-enoyl-[acp]. (3R)-3-Hydroxydodecanoyl-[acyl-carrier protein] <=> trans-Dodec-2-enoyl-[acp] + H2O (R04965, EC 4.2.1.59). Catalysed by 3-hydroxyacyl-[acyl-carrier-protein] dehydratase: CFE_0409.
20. trans-Dodec-2-enoyl-[acp] <=> Dodecanoyl-[acyl-carrier protein]. Dodecanoyl-[acyl-carrier protein] + NAD+ <=> trans-Dodec-2-enoyl-[acp] + NADH + H+ (R04724, EC 1.3.1.9). Catalysed by enoyl-[acyl-carrier protein] reductase II: CFE_0981.
21. Dodecanoyl-[acyl-carrier protein] + Malonyl-[acyl-carrier protein] => 3-Oxotetradecanoyl-[acp]. Reaction R04726.
22. 3-Oxotetradecanoyl-[acp] <=> (3R)-3-Hydroxytetradecanoyl-[acyl-carrier protein]. Reaction R04566.
23. (3R)-3-Hydroxytetradecanoyl-[acyl-carrier protein] <=> trans-Tetradec-2-enoyl-[acp]. (3R)-3-Hydroxytetradecanoyl-[acyl-carrier protein] <=> trans-Tetradec-2-enoyl-[acp] + H2O (R04568, EC 4.2.1.59). Catalysed by 3-hydroxyacyl-[acyl-carrier-protein] dehydratase: CFE_0409.
24. trans-Tetradec-2-enoyl-[acp] <=> Tetradecanoyl-[acp]. Tetradecanoyl-[acp] + NAD+ <=> trans-Tetradec-2-enoyl-[acp] + NADH + H+ (R04966, EC 1.3.1.9). Catalysed by enoyl-[acyl-carrier protein] reductase II: CFE_0981.
25. Tetradecanoyl-[acp] + Malonyl-[acyl-carrier protein] => 3-Oxohexadecanoyl-[acp]. Reaction R04968.
26. 3-Oxohexadecanoyl-[acp] <=> (3R)-3-Hydroxypalmitoyl-[acyl-carrier protein]. Reaction R04543.
27. (3R)-3-Hydroxypalmitoyl-[acyl-carrier protein] <=> trans-Hexadec-2-enoyl-[acp]. (3R)-3-Hydroxypalmitoyl-[acyl-carrier protein] <=> trans-Hexadec-2-enoyl-[acp] + H2O (R04544, EC 4.2.1.59). Catalysed by 3-hydroxyacyl-[acyl-carrier-protein] dehydratase: CFE_0409.
28. trans-Hexadec-2-enoyl-[acp] <=> Hexadecanoyl-[acp]. Hexadecanoyl-[acp] + NAD+ <=> trans-Hexadec-2-enoyl-[acp] + NADH + H+ (R04969, EC 1.3.1.9). Catalysed by enoyl-[acyl-carrier protein] reductase II: CFE_0981.

Fatty acid biosynthesis, initiation (module M00082, complete in this genome)
1. Acetyl-CoA <=> Malonyl-CoA. ATP + Acetyl-CoA + HCO3- <=> ADP + Orthophosphate + Malonyl-CoA (R00742, EC 6.4.1.2). Catalysed by acetyl-CoA carboxylase, biotin carboxylase subunit: CFE_0944; acetyl-CoA carboxylase carboxyl transferase subunit alpha: CFE_0678; acetyl-CoA carboxylase carboxyl transferase subunit beta: CFE_0677; acetyl-CoA carboxylase biotin carboxyl carrier protein: CFE_1436.
2. Malonyl-CoA => Malonyl-[acyl-carrier protein]. Malonyl-CoA + Acyl-carrier protein <=> CoA + Malonyl-[acyl-carrier protein] (R01626, EC 2.3.1.39). Catalysed by [acyl-carrier-protein] S-malonyltransferase: CFE_0982.
3. From the substrate of step 1: Acetyl-CoA => Acetyl-[acyl-carrier protein]. Reaction R01624.
4. Acetyl-[acyl-carrier protein] + Malonyl-[acyl-carrier protein] => Acetoacetyl-[acp]. Reaction R04355.
- Alternative to steps 3-4: Acetyl-CoA + Malonyl-[acyl-carrier protein] => Acetoacetyl-[acp]. Acetyl-CoA + Malonyl-[acyl-carrier protein] <=> Acetoacetyl-[acp] + CoA + CO2 (R10707, EC 2.3.1.180). Catalysed by 3-oxoacyl-[acyl-carrier-protein] synthase III: CFE_0980.

Further reactions
- (3R)-3-Hydroxyacyl-[acyl-carrier protein] <=> trans-2,3-Dehydroacyl-[acyl-carrier protein]. (3R)-3-Hydroxyacyl-[acyl-carrier protein] <=> trans-2,3-Dehydroacyl-[acyl-carrier protein] + H2O (R10208, EC 4.2.1.59). Catalysed by 3-hydroxyacyl-[acyl-carrier-protein] dehydratase: CFE_0409.
- trans-2,3-Dehydroacyl-[acyl-carrier protein] <=> Acyl-[acyl-carrier protein]. Acyl-[acyl-carrier protein] + NAD+ <=> trans-2,3-Dehydroacyl-[acyl-carrier protein] + NADH + H+ (R01403, EC 1.3.1.9). Catalysed by enoyl-[acyl-carrier protein] reductase II: CFE_0981.
- (3R)-3-Hydroxyoctadecanoyl-[acyl-carrier protein] <=> (2E)-Octadecenoyl-[acp]. (3R)-3-Hydroxyoctadecanoyl-[acyl-carrier protein] <=> (2E)-Octadecenoyl-[acp] + H2O (R07764, EC 2.3.1.-, 4.2.1.-). Catalysed by 3-hydroxyacyl-[acyl-carrier-protein] dehydratase: CFE_0409.
- (2E)-Octadecenoyl-[acp] <=> Octadecanoyl-[acyl-carrier protein]. (2E)-Octadecenoyl-[acp] + NADH + H+ <=> Octadecanoyl-[acyl-carrier protein] + NAD+ (R07765, EC 1.3.1.9). Catalysed by enoyl-[acyl-carrier protein] reductase II: CFE_0981.

Modules complete in this genome
- Fatty acid biosynthesis, initiation (M00082)
- Fatty acid biosynthesis, elongation (M00083)
